# Multi-process regulation > UPR (Unfolded Protein Response) signalling > S1P/S2P-bZIP17/28 pathway

Organism: Asparagus officinalis
Source: MapMan bin assignment (PLAZA 5.0)

Multi-process regulation > UPR (Unfolded Protein Response) signalling > S1P/S2P-bZIP17/28 pathway > transcription factor protease (S1P) (1):
- evm.TU.AsparagusV1_01.1548.V1.1

Multi-process regulation > UPR (Unfolded Protein Response) signalling > S1P/S2P-bZIP17/28 pathway > transcription factor protease (S2P) (2):
- evm.TU.AsparagusV1_Unassigned.674.V1.1
- evm.TU.AsparagusV1_05.2822.V1.1

Multi-process regulation > UPR (Unfolded Protein Response) signalling > S1P/S2P-bZIP17/28 pathway > transcription factor (bZIP17/28) (2):
evm.TU.AsparagusV1_Unassigned.417.V1.1 evm.TU.AsparagusV1_07.1731.V1.1

Multi-process regulation > UPR (Unfolded Protein Response) signalling > S1P/S2P-bZIP17/28 pathway > regulatory co-chaperone (BAG7) (1):
evm.TU.AsparagusV1_08.237.V1.1

Identifier: 27.11.2
Parent bin: Multi-process regulation > UPR (Unfolded Protein Response) signalling
Child terms with annotated genes: Multi-process regulation > UPR (Unfolded Protein Response) signalling > S1P/S2P-bZIP17/28 pathway > transcription factor protease (S1P) (1); Multi-process regulation > UPR (Unfolded Protein Response) signalling > S1P/S2P-bZIP17/28 pathway > transcription factor protease (S2P) (2); Multi-process regulation > UPR (Unfolded Protein Response) signalling > S1P/S2P-bZIP17/28 pathway > transcription factor (bZIP17/28) (2); Multi-process regulation > UPR (Unfolded Protein Response) signalling > S1P/S2P-bZIP17/28 pathway > regulatory co-chaperone (BAG7) (1)
